One subsystem of EMBL GEMs Alteribacillus bidgolensis P4B CCM 7963 CECT 7998 DSM 25260 IBRC M 10614 KCTC 13821, a genome-scale metabolic model of Alteribacillus bidgolensis P4B CCM 7963 CECT 7998 DSM 25260 IBRC M 10614 KCTC 13821: 23 reactions and 16 genes.
The model file names no subsystems; reactions are grouped by the subsystem or pathway that their identifiers have in BiGG, VMH, KEGG or MetaCyc, so a group may be only a fragment of its pathway.

1. Homoserine O trans acetylase, EC 2.3.1.31
   Acetyl-CoA + L-Homoserine ⇌ CoA + O Acetyl L homoserine  (cytosol)
   Genes: WP_091580487.1

2. O acetylhomoserine  thiol  lyase, EC 2.5.1.49
   Hydrogen sulfide + O Acetyl L homoserine → Acetate + H+ + L-Homocysteine  (cytosol)
   Genes: WP_091584708.1 or WP_091587134.1

3. Methionine synthase, EC 2.1.1.13
   5-Methyltetrahydrofolate + L-Homocysteine → H+ + L-Methionine + 5,6,7,8-Tetrahydrofolate  (cytosol)
   Genes: WP_091579594.1 or WP_091585989.1

4. Methionine adenosyltransferase, EC 2.5.1.6
   ATP + H2O + L-Methionine → S-Adenosyl-L-methionine + Phosphate + Diphosphate  (cytosol)
   Genes: WP_091581554.1

5. Cytosine 5 methyltransferase, EC 2.1.1.37
   S-Adenosyl-L-methionine + Cytosine ⇌ S-Adenosyl-L-homocysteine + H+ + 5-Methylcytosine  (cytosol)

6. S-adenosylhomocysteine nucleosidase, EC 3.2.2.9
   S-Adenosyl-L-homocysteine + H2O → Adenine + S-Ribosyl-L-homocysteine  (cytosol)
   Genes: WP_091587111.1

7. S-ribosylhomocysteine cleavage enzyme, EC 4.4.1.21
   S-Ribosyl-L-homocysteine → 4,5-dihydroxy-2,3-pentanedione + L-Homocysteine  (cytosol)
   Genes: WP_091581443.1

8. 4,5-dihydroxy-2,3-pentanedione cyclization (spontaneous)
   4,5-dihydroxy-2,3-pentanedione → (2R,4S)-2-methyl-2,4-dihydroxydihydrofuran-3-one  (cytosol)
   Genes: none (spontaneous)

9. (2R,4S)-2-methyl-2,3,3,4-tetrahydroxytetrahydrofuran synthesis (spontaneous)
   H2O + (2R,4S)-2-methyl-2,4-dihydroxydihydrofuran-3-one → (2R,4S)-2-methyl-2,3,3,4-tetrahydroxytetrahydrofuran  (cytosol)
   Genes: none (spontaneous)

10. METS, EC 2.1.1.13
   5-Methyltetrahydrofolate + L-Homocysteine → L-Methionine + 5,6,7,8-Tetrahydrofolate  (cytosol)
   Genes: WP_091579594.1

11. Methionine g lyase, EC 4.4.1.11
   H2O + L-Methionine → 2-Oxobutanoate + Ammonium + Methanethiol  (cytosol)
   Genes: WP_091584708.1

12. Methionine oxidation (spontaneous)
   Hydrogen peroxide + L-Methionine → H2O + L-Methionine Sulfoxide  (cytosol)
   Genes: none (spontaneous)

13. L-methionine-S-oxide reductase, EC 1.8.4.14
   L-Methionine Sulfoxide + Reduced thioredoxin → H2O + L-Methionine + Oxidized thioredoxin  (cytosol)
   Genes: WP_091586136.1 or WP_091586455.1 or (WP_091581922.1 and WP_091586455.1) or (WP_091585431.1 and WP_091586455.1)

14. Methionine oxidation 2 (spontaneous)
   Hydrogen peroxide + L-Methionine → H2O + L-methionine-R-sulfoxide  (cytosol)
   Genes: none (spontaneous)

15. L-methionine-R-sulfoxide reductase, EC 1.8.4.14
   L-methionine-R-sulfoxide + Reduced thioredoxin → H2O + L-Methionine + Oxidized thioredoxin  (cytosol)
   Genes: WP_091586136.1

16. Metb1, EC 2.5.1.48
   L-Cysteine + O Acetyl L homoserine → Acetate + L-Cystathionine + H+  (cytosol)
   Genes: WP_091584708.1

17. Cystathionine g lyase, EC 4.4.1.1
   L-Cystathionine + H2O → 2-Oxobutanoate + L-Cysteine + Ammonium  (cytosol)
   Genes: WP_091579821.1 or WP_091584708.1

18. O-succinylhomoserine lyase (L-cysteine), EC 2.5.1.48
   L-Cysteine + O-Succinyl-L-homoserine → L-Cystathionine + H+ + Succinate  (cytosol)
   Genes: WP_091579821.1 or WP_091584708.1 or WP_091587134.1

19. Cystathionine b-lyase, EC 4.4.1.8
   L-Cystathionine + H2O → L-Homocysteine + Ammonium + Pyruvate  (cytosol)
   Genes: WP_091581527.1 or WP_091585377.1

20. Homoserine O-succinyltransferase, EC 2.3.1.46
   L-Homoserine + Succinyl-CoA → CoA + O-Succinyl-L-homoserine  (cytosol)
   Genes: WP_091580487.1

21. O succinylhomoserine lyase  H2S, EC 2.5.1.-, 2.5.1.48
   Hydrogen sulfide + O-Succinyl-L-homoserine → L-Homocysteine + Succinate  (cytosol)
   Genes: WP_091579588.1

22. O-succinylhomoserine lyase (H2S), EC 2.5.1.48
   Hydrogen sulfide + O-Succinyl-L-homoserine → H+ + L-Homocysteine + Succinate  (cytosol)
   Genes: WP_091579821.1 or WP_091584708.1

23. O succinylhomoserine lyase  elimination   reversible, EC 4.2.99.9
   H2O + O-Succinyl-L-homoserine → 2-Oxobutanoate + H+ + Ammonium + Succinate  (cytosol)
   Genes: WP_091579588.1 or WP_091579821.1 or WP_091584708.1

Genes: WP_091587111.1, WP_091584708.1, WP_091587134.1, WP_091579821.1, WP_091581527.1, WP_091585377.1, WP_091580487.1, WP_091581554.1, WP_091579594.1, WP_091585989.1, WP_091586136.1, WP_091586455.1, WP_091581922.1, WP_091585431.1, WP_091581443.1, WP_091579588.1

Subsystem: Methionine Metabolism